Organism: Zonotrichia albicollis. Proteins placed by automatic annotation (unreviewed entries).

Sub-pathway: D-ribose 5-phosphate from beta-D-ribopyranose
Step 2 of 2: ribokinase (EC 2.7.1.15). Genes: RBKS (A0A8D2M5C3)
  D-ribose + ATP = D-ribose 5-phosphate + ADP + H(+) [RHEA:13697]

Pathway: D-ribose degradation (carbohydrate metabolism) in Zonotrichia albicollis.
